# Photosynthesis > photophosphorylation > linear electron flow > ferredoxin-NADP reductase (FNR) activity > FNR-regulatory protein (LIR1)

Organism: Oryza sativa ssp. indica
Source: MapMan bin assignment (PLAZA 5.0)

Genes assigned to this bin (1):
- OsR498G0100012800.01

Identifier: 1.1.5.2.3
Parent bin: Photosynthesis > photophosphorylation > linear electron flow > ferredoxin-NADP reductase (FNR) activity
